Cationic antimicrobial peptide (CAMP) resistance - Citrobacter telavivensis
KEGG pathway ctel01503
Organism: Citrobacter telavivensis (Prokaryotes > Bacteria > Enterobacteria > Citrobacter)
Derived from the reference map by orthology, which does not show that the pathway is active here.
Class: Human Diseases > Drug resistance: antimicrobial

Interactions and regulation (reference wiring, genes placed by orthology)
* C18G peptide activates phoQ.
* phoQ activates phoP.
* phoP induces expression of pagp, arnB, arnC, arnA, GBC03_13050 [arnD], arnT, arnE, GBC03_13035 [arnF] and pmrD.
* pmrD activates basR.
* basR induces expression of arnB, arnC, arnA, GBC03_13050 [arnD], arnT, arnE, GBC03_13035 [arnF] and eptA/GBC03_17550 [eptA].
* pmrB activates basR.
* sapA binds sapB.
* sapD binds sapB.
* sapF binds sapC.
* nlpE activates cpxA.
* cpxA activates cpxR.
* cpxR induces expression of amiB/amiA/GBC03_09520 [amiABC], degP, dsbA/GBC03_07045 [dsbA], ppiA and marA.
* marA induces expression of acrA, GBC03_21490 [acrB]/GBC03_23585 [acrB] and tolC.
* acrA binds GBC03_21490 [acrB]/GBC03_23585 [acrB].
* The complex of acrA + GBC03_21490 [acrB]/GBC03_23585 [acrB] binds tolC.
* lpxA activates KDO2-lipid A.

Genes
* lpxA (GBC03_24920): acyl-ACP--UDP-N-acetylglucosamine O-acyltransferase [K00677; EC 2.3.1.129]
* amiB (GBC03_07315): N-acetylmuramoyl-L-alanine amidase AmiB [K01448; EC 3.5.1.28]
* GBC03_09520: AMIN domain-containing protein [K01448; EC 3.5.1.28]
* amiA (GBC03_11785): N-acetylmuramoyl-L-alanine amidase AmiA [K01448; EC 3.5.1.28]
* acrA (GBC03_23580): multidrug efflux RND transporter periplasmic adaptor subunit AcrA [K03585]
* dsbA (GBC03_05125): thiol:disulfide interchange protein DsbA [K03673; EC 1.8.4.15]
* GBC03_07045: thioredoxin domain-containing protein [K03673; EC 1.8.4.15]
* eptA (GBC03_06895): phosphoethanolamine transferase EptA [K03760; EC 2.7.8.43]
* GBC03_17550: phosphoethanolamine--lipid A transferase MCR-9.1 [K03760; EC 2.7.8.43]
* ppiA (GBC03_02515): peptidylprolyl isomerase A [K03767; EC 5.2.1.8]
* degP (GBC03_25010): serine endoprotease DegP [K04771; EC 3.4.21.107]
* nlpE (GBC03_24860): copper homeostasis protein (lipoprotein) [K06079]
* arnT (GBC03_13045): lipid IV(A) 4-amino-4-deoxy-L-arabinosyltransferase [K07264; EC 2.4.2.43]
* phoQ (GBC03_19570): two-component system sensor histidine kinase PhoQ [K07637; EC 2.7.13.3]
* cpxA (GBC03_05490): envelope stress sensor histidine kinase CpxA [K07640; EC 2.7.13.3]
* pmrB (GBC03_06885): two-component system sensor histidine kinase PmrB [K07643; EC 2.7.13.3]
* phoP (GBC03_19565): two-component system response regulator PhoP [K07660]
* cpxR (GBC03_05495): two-component system, OmpR family, response regulator CpxR [K07662]
* basR (GBC03_06890): two-component system, OmpR family, response regulator BasR [K07771]
* arnB (GBC03_13065): UDP-4-amino-4-deoxy-L-arabinose aminotransferase [K07806; EC 2.6.1.87]
* arnA (GBC03_13055): bifunctional UDP-4-amino-4-deoxy-L-arabinose formyltransferase/UDP-glucuronic acid oxidase ArnA [K10011; EC 2.1.2.13, 1.1.1.305]
* arnC (GBC03_13060): undecaprenyl-phosphate 4-deoxy-4-formamido-L-arabinose transferase [K10012; EC 2.4.2.53]
* tolC (GBC03_27080): outer membrane channel protein TolC [K12340]
* arnE (GBC03_13040): 4-amino-4-deoxy-L-arabinose-phosphoundecaprenol flippase subunit ArnE [K12962]
* GBC03_13035: 4-amino-4-deoxy-L-arabinose-phospho-UDP flippase [K12963]
* pagp (GBC03_22810): lipid IV(A) palmitoyltransferase PagP [K12973; EC 2.3.1.251]
* eptB (GBC03_03395): kdo(2)-lipid A phosphoethanolamine 7''-transferase [K12975; EC 2.7.8.42]
* GBC03_13050: 4-deoxy-4-formamido-L-arabinose-phosphoundecaprenol deformylase [K13014; EC 3.5.1.-]
* marA (GBC03_17675): MDR efflux pump AcrAB transcriptional activator MarA [K13632]
* GBC03_21490: multidrug efflux RND transporter permease subunit [K18138]
* GBC03_23585: efflux RND transporter permease subunit [K18138]
* sapA (GBC03_16585): peptide ABC transporter substrate-binding protein SapA [K19226]
* sapB (GBC03_16580): peptide ABC transporter permease SapB [K19227]
* sapC (GBC03_16575): peptide ABC transporter permease SapC [K19228]
* sapD (GBC03_16570): peptide ABC transporter ATP-binding protein SapD [K19229]
* sapF (GBC03_16565): peptide ABC transporter ATP-binding protein SapF [K19230]
* pmrD (GBC03_13030): signal transduction protein PmrD [K19238]
